Organism: Mus musculus
Source: Rat Genome Database disease ontology annotations
Evidence codes: ISO sequence orthology

Genes annotated directly (1):
- Mir21a (microRNA 21a): severity, ISO PMID:27876571

Disease: Fusobacterium Infections
Infections with bacteria of the genus FUSOBACTERIUM.
Identifier: DOID:9001724
Synonyms: Fusobacterium Infection; Fusobacterium infectious disease; Necrobacillosis; Sphaerophorus Infection; Sphaerophorus Infections
Parent terms: is a Fusobacteriaceae Infections
